DTTP biosynthesis in Arenimonas metalli CF5-1

Class: Pyrimidine metabolism. Proteins placed by automatic annotation (unreviewed entries).

Member: thymidylate synthase (EC 2.1.1.45). Genes: thyA (N787_06025, A0A091AMT6)
  dUMP + (6R)-5,10-methylene-5,6,7,8-tetrahydrofolate = 7,8-dihydrofolate + dTMP [RHEA:12104]
